Organism: Zostera marina
Source: MapMan bin assignment (PLAZA 5.0)

NADPH-oxidase (4):
Zosma01g09400, Zosma01g10050, Zosma02g23050, Zosma03g13370

Xanthine dehydrogenase (1):
Zosma06g22730

MapMan bin: Redox homeostasis > controlled reactive oxygen generation
Identifier: 10.1
Parent bin: Redox homeostasis
Child terms with annotated genes: Redox homeostasis > controlled reactive oxygen generation > NADPH-oxidase (Rboh) (4); Redox homeostasis > controlled reactive oxygen generation > xanthine dehydrogenase (1)
